Organism: Chondrus crispus
Source: MapMan bin assignment (Mercator4 X4, Ensembl Plants 39)

Genes assigned to this bin (1):
- CHC_T00009122001 (glycine dehydrogenase (decarboxylating), mitochondrial precursor)

MapMan bin: Photosynthesis > photorespiration > glycine cleavage system > P-protein glycine dehydrogenase component
Identifier: 1.3.4.1
Parent bin: Photosynthesis > photorespiration > glycine cleavage system
